# Chromatin organisation > post-translational histone modification > histone lysine methylation > JmjC group histone demethylase activities

Organism: Carpinus fangiana
Source: MapMan bin assignment (PLAZA 5.0)

Chromatin organisation > post-translational histone modification > histone lysine methylation > JmjC group histone demethylase activities > histone demethylase (KDM3) (4):
- Cfa000339
- Cfa000173
- Cfa008754
- Cfa003794

Chromatin organisation > post-translational histone modification > histone lysine methylation > JmjC group histone demethylase activities > histone demethylase (KDM5) (1):
Cfa012174

Chromatin organisation > post-translational histone modification > histone lysine methylation > JmjC group histone demethylase activities > histone demethylase (JMJD6) (2):
- Cfa022487
- Cfa013661

Chromatin organisation > post-translational histone modification > histone lysine methylation > JmjC group histone demethylase activities > histone demethylase (PKDM7) (3):
- Cfa002440
- Cfa006346
- Cfa000753

Chromatin organisation > post-translational histone modification > histone lysine methylation > JmjC group histone demethylase activities > histone demethylase (PKDM9) (2):
Cfa001672, Cfa018901

Chromatin organisation > post-translational histone modification > histone lysine methylation > JmjC group histone demethylase activities > histone demethylase (PKDM11) (1):
- Cfa019173

Chromatin organisation > post-translational histone modification > histone lysine methylation > JmjC group histone demethylase activities > histone demethylase (PKDM12) (2):
- Cfa009704
- Cfa024691

Identifier: 12.3.3.8
Parent bin: Chromatin organisation > post-translational histone modification > histone lysine methylation
Child terms with annotated genes: Chromatin organisation > post-translational histone modification > histone lysine methylation > JmjC group histone demethylase activities > histone demethylase (KDM3) (4); Chromatin organisation > post-translational histone modification > histone lysine methylation > JmjC group histone demethylase activities > histone demethylase (KDM5) (1); Chromatin organisation > post-translational histone modification > histone lysine methylation > JmjC group histone demethylase activities > histone demethylase (JMJD6) (2); Chromatin organisation > post-translational histone modification > histone lysine methylation > JmjC group histone demethylase activities > histone demethylase (PKDM7) (3); Chromatin organisation > post-translational histone modification > histone lysine methylation > JmjC group histone demethylase activities > histone demethylase (PKDM9) (2); Chromatin organisation > post-translational histone modification > histone lysine methylation > JmjC group histone demethylase activities > histone demethylase (PKDM11) (1); Chromatin organisation > post-translational histone modification > histone lysine methylation > JmjC group histone demethylase activities > histone demethylase (PKDM12) (2)
